Organism: Coffea canephora
Source: MapMan bin assignment (PLAZA 5.0)

Genes assigned to this bin (1):
- Cc01_g17220

MapMan bin: Coenzyme metabolism > coenzyme A biosynthesis > pantothenate biosynthesis > pantoate:beta-alanine ligase
Identifier: 7.4.1.2
Parent bin: Coenzyme metabolism > coenzyme A biosynthesis > pantothenate biosynthesis
